Organism: Kluyvera genomosp. 3. Proteins placed by automatic annotation (unreviewed entries).

Sub-pathway: 4-aminobutanal from putrescine (transaminase route)
Step 1 of 1: putrescine--2-oxoglutarate transaminase (EC 2.6.1.82); diamine transaminase (EC 2.6.1.29). Genes: ygjG (GY169_03495, A0A6G9RHZ4)
  putrescine + 2-oxoglutarate = 1-pyrroline + L-glutamate + H2O [RHEA:12268]
  cadaverine + 2-oxoglutarate = 5-aminopentanal + L-glutamate [RHEA:61624]
  an alkane-alpha,omega-diamine + 2-oxoglutarate = an omega-aminoaldehyde + L-glutamate [RHEA:18217]

Sub-pathway: 4-aminobutanoate from 4-aminobutanal
Step 1 of 1: aminobutyraldehyde dehydrogenase (EC 1.2.1.19). Genes: patD (GY169_11155, A0A6G9RK23)
  4-aminobutanal + NAD(+) + H2O = 4-aminobutanoate + NADH + 2 H(+) [RHEA:19105]
  5-aminopentanal + NAD(+) + H2O = 5-aminopentanoate + NADH + 2 H(+) [RHEA:61632]

Pathway: putrescine degradation (amine and polyamine degradation) in Kluyvera genomosp. 3.
